# ABC transporters - Helicobacter felistomachi
KEGG pathway hfi02010
Organism: Helicobacter felistomachi (Prokaryotes > Bacteria > Campylobacterota > Helicobacter)
The steps and any description are KEGG's general ones. This genome's genes are matched to them by orthology.
Only part of this genome's gene assignments is listed here.
Class: Environmental Information Processing > Membrane transport

The ATP-binding cassette (ABC) transporters form one of the largest known protein families, and are widespread in bacteria, archaea, and eukaryotes. They couple ATP hydrolysis to active transport of a wide variety of substrates such as ions, sugars, lipids, sterols, peptides, proteins, and drugs. The structure of a prokaryotic ABC transporter usually consists of three components; typically two integral membrane proteins each having six transmembrane segments, two peripheral proteins that bind and hydrolyze ATP, and a periplasmic (or lipoprotein) substrate-binding protein. Many of the genes for the three components form operons as in fact observed in many bacterial and archaeal genomes. On the other hand, in a typical eukaryotic ABC transporter, the membrane spanning protein and the ATP-binding protein are fused, forming a multi-domain protein with the membrane-spanning domain (MSD) and the nucleotide-binding domain (NBD).

Interactions and regulation (reference wiring, genes placed by orthology)
- Key: -> activation, -| inhibition, => induced expression, =| repressed expression, --- binding, -+- dissociation, ..> indirect effect, -/- lost interaction, ... state change.
- Molybdate is linked to modA (relation type not given)
- L-Cystine is linked to yckK (relation type not given)
- Lipoprotein is linked to lolC (relation type not given)
- Lipopolysaccharide is linked to lptB (relation type not given)
- Dipeptide/Heme/5-Aminolevulinate is linked to the complex of dppF_2 + dppD + dppC + dppB + dppA_2 (relation type not given)

Genes
- modA (NHP21005_17600): molybdate transport system substrate-binding protein [K02020]
- yckK (NHP21005_00170): L-cystine transport system substrate-binding protein [K02424]
- lptB (NHP21005_16320): lipopolysaccharide export system ATP-binding protein [K06861; EC 7.5.2.5]
- lolC (NHP21005_14740): lipoprotein-releasing system permease protein [K09808]
- ftsX (NHP21005_02230): cell division transport system permease protein [K09811]
- ftsE (NHP21005_02240): cell division transport system ATP-binding protein [K09812]
- dppA_2 (NHP21005_15860): dipeptide transport system substrate-binding protein [K12368]
- dppB (NHP21005_15870): dipeptide transport system permease protein [K12369]
- dppC (NHP21005_15880): dipeptide transport system permease protein [K12370]
- dppD (NHP21005_15890): dipeptide transport system ATP-binding protein [K12371]
- dppF_2 (NHP21005_15900): dipeptide transport system ATP-binding protein [K12372]
- oppB (NHP21005_00550): microcin C transport system permease protein [K13894]
- oppD (NHP21005_07230): microcin C transport system ATP-binding protein [K13896]
